EMBL GEMs Pseudopedobacter saltans DSM 12145: Lysine metabolism
Organism: Pseudopedobacter saltans DSM 12145
6 reactions and 4 genes.
The model file names no subsystems; reactions are grouped by the subsystem or pathway that their identifiers have in BiGG, VMH, KEGG or MetaCyc, so a group may be only a fragment of its pathway.

1. Lysine oxygenase (LYSMO), EC 1.13.12.2
   L-Lysine + O2 -> CO2 + H+ + H2O + 5-Aminopentanamide  (cytosol)

2. APENTAMAH, EC 3.5.1.30
   H2O + 5-Aminopentanamide -> 5-Aminopentanoate + Ammonia  (cytosol)
   Genes: WP_013632188.1

3. 5-aminopentanoate:2-oxoglutarate aminotransferase (APTNAT), EC 2.6.1.48
   2-Oxoglutarate + 5-Aminopentanoate <-> L-Glutamate + 5-Oxopentanoate  (cytosol)

4. Glutarate-semialdehyde:NAD+ oxidoreductase (OXPTNDH), EC 1.2.1.20
   H2O + NAD+ + 5-Oxopentanoate -> 2 H+ + NADH + Glutarate  (cytosol)
   Genes: WP_013631860.1 or WP_013634496.1

5. Glutaryl-CoA synthetase (GLCOAS), EC 6.2.1.6
   ATP + CoA + Glutarate -> ADP + Phosphate + Glutaryl-CoA  (cytosol)
   Genes: WP_041537435.1

6. Glutaryl-CoA dehydrogenase (citosol) (GLUTCOADHc), EC 1.3.99.7
   FAD + H+ + Glutaryl-CoA -> Crotonoyl-CoA + CO2 + FADH2  (cytosol)